# Carbon fixation pathways in prokaryotes - Blastococcus brunescens
KEGG pathway bbrg00720
Organism: Blastococcus brunescens (Prokaryotes > Bacteria > Actinomycetota > Blastococcus)
Genes are placed on KEGG's reference pathway by orthology. The organism may not use every step.
Class: Metabolism > Energy metabolism

Reductive citrate cycle (Arnon-Buchanan cycle) (module M00173, partly present):
Step 1: Acetyl-CoA => Pyruvate. 2 Reduced ferredoxin + Acetyl-CoA + CO2 + 2 H+ <=> 2 Oxidized ferredoxin + Pyruvate + CoA (R01196, EC 1.2.7.11). Catalysed by 2-oxoglutarate/2-oxoacid ferredoxin oxidoreductase subunit alpha: U6N30_25485; 2-oxoglutarate/2-oxoacid ferredoxin oxidoreductase subunit beta: U6N30_25495.
Step 2: Pyruvate => Phosphoenolpyruvate. ATP + Pyruvate + H2O <=> AMP + Phosphoenolpyruvate + Orthophosphate (R00199, EC 2.7.9.2). Catalysed by pyruvate, water dikinase: U6N30_06485, U6N30_10480.
Step 3: Phosphoenolpyruvate => Oxaloacetate. Reaction R00345. No gene is listed for this step.
Step 4: Oxaloacetate => (S)-Malate. (S)-Malate + NAD+ <=> Oxaloacetate + NADH + H+ (R00342, EC 1.1.1.37). Catalysed by malate dehydrogenase: mdh (U6N30_24590).
Step 5: (S)-Malate <=> Fumarate. (S)-Malate <=> Fumarate + H2O (R01082, EC 4.2.1.2). Catalysed by fumarate hydratase, class II: U6N30_03465.
Step 6: Fumarate <=> Succinate. Quinone + Succinate <=> Hydroquinone + Fumarate (R02164, EC 1.3.5.1). Catalysed by succinate dehydrogenase iron-sulfur subunit: U6N30_03800; succinate dehydrogenase cytochrome b subunit: U6N30_03900.
Step 7: Succinate => Succinyl-CoA. ATP + Succinate + CoA <=> ADP + Orthophosphate + Succinyl-CoA (R00405, EC 6.2.1.5). Catalysed by succinyl-CoA synthetase alpha subunit: sucD (U6N30_24635); succinyl-CoA synthetase beta subunit: U6N30_24645.
Step 8: Succinyl-CoA => 2-Oxoglutarate. 2 Reduced ferredoxin + Succinyl-CoA + CO2 + 2 H+ <=> 2 Oxidized ferredoxin + 2-Oxoglutarate + CoA (R01197, EC 1.2.7.11, 1.2.7.3). Catalysed by 2-oxoglutarate/2-oxoacid ferredoxin oxidoreductase subunit alpha: U6N30_25485; 2-oxoglutarate/2-oxoacid ferredoxin oxidoreductase subunit beta: U6N30_25495.
Step 9: 2-Oxoglutarate => Isocitrate. Isocitrate + NADP+ <=> 2-Oxoglutarate + CO2 + NADPH + H+ (R00267, EC 1.1.1.42). Catalysed by isocitrate dehydrogenase: U6N30_24585.
Step 10: Isocitrate => cis-Aconitate. Isocitrate <=> cis-Aconitate + H2O (R01900, EC 4.2.1.3). Catalysed by aconitate hydratase A / 2-methylisocitrate dehydratase: U6N30_17330.
Step 11: cis-Aconitate => Citrate. Citrate <=> cis-Aconitate + H2O (R01325, EC 4.2.1.3). Catalysed by aconitate hydratase A / 2-methylisocitrate dehydratase: U6N30_17330.
Step 12: Citrate => (3S)-Citryl-CoA. Reaction R01322. No gene is listed for this step.
Step 13: (3S)-Citryl-CoA => Oxaloacetate + Acetyl-CoA. Reaction R00354. No gene is listed for this step.

Further reactions:
Acetyl-CoA => Malonyl-CoA. ATP + Acetyl-CoA + HCO3- <=> ADP + Orthophosphate + Malonyl-CoA (R00742, EC 6.4.1.2). Catalysed by acetyl-CoA carboxylase biotin carboxyl carrier protein: U6N30_06505.
(S)-Methylmalonyl-CoA => (R)-Methylmalonyl-CoA. (R)-Methylmalonyl-CoA <=> (S)-Methylmalonyl-CoA (R02765, EC 5.1.99.1). Catalysed by methylmalonyl-CoA/ethylmalonyl-CoA epimerase: mce (U6N30_22475).
(R)-Methylmalonyl-CoA <=> Succinyl-CoA (R00833, EC 5.4.99.2). Catalysed by methylmalonyl-CoA mutase: U6N30_24305, U6N30_24315.
Acetoacetyl-CoA => Acetyl-CoA. 2 Acetyl-CoA <=> CoA + Acetoacetyl-CoA (R00238, EC 2.3.1.9). Catalysed by acetyl-CoA C-acetyltransferase: U6N30_02915, U6N30_06270, U6N30_06315, U6N30_07390, U6N30_20130, U6N30_22470, U6N30_32040.
10-Formyltetrahydrofolate => 5,10-Methenyltetrahydrofolate. 5,10-Methenyltetrahydrofolate + H2O <=> 10-Formyltetrahydrofolate + H+ (R01655, EC 3.5.4.9). Catalysed by methylenetetrahydrofolate dehydrogenase (NADP+) / methenyltetrahydrofolate cyclohydrolase: U6N30_09095; methenyltetrahydrofolate cyclohydrolase: U6N30_09070.
5,10-Methenyltetrahydrofolate => 5,10-Methylenetetrahydrofolate. 5,10-Methylenetetrahydrofolate + NADP+ <=> 5,10-Methenyltetrahydrofolate + NADPH (R01220, EC 1.5.1.5). Catalysed by methylenetetrahydrofolate dehydrogenase (NADP+) / methenyltetrahydrofolate cyclohydrolase: U6N30_09095.
5,10-Methylenetetrahydrofolate => 5-Methyltetrahydrofolate. 5-Methyltetrahydrofolate + NAD+ <=> 5,10-Methylenetetrahydrofolate + NADH + H+ (R07168, EC 1.5.1.54). Catalysed by methylenetetrahydrofolate reductase (NADH): U6N30_09100.
Acetate => Acetyl-CoA. ATP + Acetate + CoA <=> AMP + Diphosphate + Acetyl-CoA (R00235, EC 6.2.1.1). Catalysed by acetyl-CoA synthetase: acs (U6N30_01135).
